# Cell cycle organisation > cell cycle control > cyclin-dependent regulation > cyclin-dependent protein kinase inhibitor activities > inhibitor (SIM)

Organism: Chlamydomonas reinhardtii
Source: MapMan bin assignment (PLAZA 5.0)

Genes assigned to this bin (1):
- CHLRE_03g159581v5 (uncharacterized protein)

Identifier: 13.1.1.3.2
Parent bin: Cell cycle organisation > cell cycle control > cyclin-dependent regulation > cyclin-dependent protein kinase inhibitor activities
